7,8-dihydroneopterin triphosphate biosynthesis in Stappia indica

Class: Cofactor biosynthesis. Proteins placed by automatic annotation (unreviewed entries).

Sub-pathway: 7,8-dihydroneopterin triphosphate from GTP
Step 1 of 1: GTP cyclohydrolase I (EC 3.5.4.16). Genes: folE (SAMN05421512_11531, A0A285TRC3)
  GTP + H2O = 7,8-dihydroneopterin 3'-triphosphate + formate + H(+) [RHEA:17473]
